Prodigiosin biosynthesis - Ralstonia syzygii subsp. celebesensis
KEGG pathway rsg00333
Organism: Ralstonia syzygii subsp. celebesensis (Prokaryotes > Bacteria > Betaproteobacteria > Ralstonia)
The steps and any description are KEGG's general ones. This genome's genes are matched to them by orthology.
Only part of this genome's gene assignments is listed here.
Class: Metabolism > Biosynthesis of other secondary metabolites

Reactions
* Malonyl-CoA => Dodecanoyl-[acyl-carrier protein]. Malonyl-CoA + Acetyl-CoA <=> Dodecanoyl-[acyl-carrier protein] (R11671). Catalysed by 3-oxoacyl-[acyl-carrier protein] reductase: fabG (JK151_00910), JK151_05745, JK151_08630, JK151_17120, fabG (JK151_19345), JK151_23175; enoyl-[acyl-carrier protein] reductase I: fabI (JK151_09795), fabI (JK151_16835); [acyl-carrier-protein] S-malonyltransferase: fabD (JK151_19350).
